Organism: Drosophila guanche. Proteins placed by automatic annotation (unreviewed entries).

Other members. Genes: DGUA_6G000554 (A0A3B0J277)

Pathway: methylglyoxal degradation (secondary metabolite metabolism) in Drosophila guanche.
